Lipid metabolism > fatty acid biosynthesis > endoplasmic reticulum-localized fatty acid elongase (FAE) system > fatty acid elongation complex > condensing enzyme activities > 3-ketoacyl-CoA synthase (KCS)
Eucalyptus grandis, MapMan bin assignment (PLAZA 5.0)

Identifier: 5.1.6.1.4.1
Parent bin: Lipid metabolism > fatty acid biosynthesis > endoplasmic reticulum-localized fatty acid elongase (FAE) system > fatty acid elongation complex > condensing enzyme activities

Genes assigned to this bin (24):
Eucgr.D00054, Eucgr.H00229, LOC104414601, LOC104415625, LOC104416122, LOC104416123, LOC104417518, LOC104418843, LOC104421845, LOC104422531, LOC104427359, LOC104432778, LOC104437072, LOC104437944, LOC104438492, LOC104440638, LOC104442398, LOC104451958, LOC104453799, LOC104454464, LOC104456147, LOC104456148, LOC104456149, LOC104456150
